Organism: Rattus norvegicus (translated from human by orthology)

Regulation collected from pathway and interaction resources:
- A0A0G2JSI8 regulates transcription of [this gene product] [HTRIdb; PMID 20610535]
- Foxp3 regulates transcription of [this gene product] [HTRIdb; PMID 20554955]

Target: Slco3a1
Identifier: A0A0G2K992